# RNA degradation - Alicyclobacillus curvatus
KEGG pathway acur03018
Organism: Alicyclobacillus curvatus (Prokaryotes > Bacteria > Bacilli > Alicyclobacillus)
Derived from the reference map by orthology, which does not show that the pathway is active here.
Class: Genetic Information Processing > Folding, sorting and degradation

## Genes
- eno (JZ785_13855): phosphopyruvate hydratase [K01689; EC 4.2.1.11]
- JZ785_07955: polyribonucleotide nucleotidyltransferase [K00962; EC 2.7.7.8]
- rnr (JZ785_13840): ribonuclease R [K12573; EC 3.1.13.1]
- JZ785_00665: DEAD/DEAH box helicase [K05592; EC 5.6.2.7]
- JZ785_07845: DEAD/DEAH box helicase [K05592; EC 5.6.2.7]
- JZ785_13820: DEAD/DEAH box helicase [K05592; EC 5.6.2.7]
- recQ (JZ785_13780): DNA helicase RecQ [K03654; EC 5.6.2.4]
- rho (JZ785_19620): transcription termination factor Rho [K03628]
- rny (JZ785_07830): ribonuclease Y [K18682; EC 3.1.-.-]
- JZ785_07910: ribonuclease J [K12574; EC 3.1.-.-]
- JZ785_15865: MBL fold metallo-hydrolase [K12574; EC 3.1.-.-]
- pfkA (JZ785_24930): 6-phosphofructokinase [K00850; EC 2.7.1.11]
- dnaK (JZ785_01455): molecular chaperone DnaK [K04043]
- groL (JZ785_23735): chaperonin GroEL [K04077; EC 5.6.1.7]
- hfq (JZ785_07740): RNA chaperone Hfq [K03666]
- JZ785_18090: RNA degradosome polyphosphate kinase [K00937; EC 2.7.4.1]
